Carbohydrate metabolism > starch metabolism > granule initiation > initiation factor (PTST2)
Beta vulgaris, MapMan bin assignment (PLAZA 5.0)

Identifier: 3.2.1.1
Parent bin: Carbohydrate metabolism > starch metabolism > granule initiation

Genes assigned to this bin (1):
- EL10Ac6g13139
